One subsystem of Path2Models BMID000000141526, a genome-scale metabolic model of Mycoplasma conjunctivae (strain ATCC 25834 / HRC/581 / NCTC 10147): 4 reactions and 5 genes.
The model assigns no subsystems; reactions are grouped by the KEGG pathway of their KEGG reaction, so a group may be only a fragment of its pathway. Arrows are two-way because the pipeline did not curate directions.

1. R07603, EC 1.2.4.4
   2 H(+) + (S)-3-methyl-2-oxovalerate + Thiamine diphosphate <=> CO(2) + 2-Methyl-1-hydroxybutyl-TPP  (intracellular)
   Genes: MCJ_000700 or MCJ_005300
   KEGG R07603

2. R07604, EC 1.2.4.4
   H(+) + [Dihydrolipoyllysine-residue (2-methylpropanoyl)transferase] S-(2-methylbutanoyl)dihydrolipoyllysine + Thiamine diphosphate <=> 2-Methyl-1-hydroxybutyl-TPP + Enzyme N6-(lipoyl)lysine  (intracellular)
   Genes: MCJ_000700 or MCJ_005300
   KEGG R07604

3. enzyme N6-(dihydrolipoyl)lysine:NAD+ oxidoreductase, EC 1.8.1.4
   H(+) + NADH(2-) + Enzyme N6-(lipoyl)lysine <=> dihydrolipoylprotein + NAD(+)  (intracellular)
   Genes: MCJ_000700 or MCJ_005300 or MCJ_000670 or MCJ_000680 or MCJ_000690
   KEGG R07618

4. (S)-2-methylbutanoyl-CoA:enzyme N6-(dihydrolipoyl)lysine S-(2-methylbutanoyl)transferase, EC 2.3.1.168
   dihydrolipoylprotein + 2-methylbutanoyl-CoA <=> CoA + [Dihydrolipoyllysine-residue (2-methylpropanoyl)transferase] S-(2-methylbutanoyl)dihydrolipoyllysine  (intracellular)
   Genes: MCJ_000700 or MCJ_005300
   KEGG R03174

Genes: MCJ_000700, MCJ_005300, MCJ_000670, MCJ_000680, MCJ_000690

Subsystem: Valine, leucine and isoleucine degradation